A KEGG organism pathway
Organism: Dyella thailandensis (Prokaryotes > Bacteria > other Gammaproteobacteria > Dyella)
Projected from a reference pathway through KEGG orthologs, so not all of it need apply to this organism.
Only part of this genome's gene assignments is listed here.

Reaction sequence 1 (genes listed for only part of it)
1) beta-D-Glucose 6-phosphate => D-Glucono-1,5-lactone 6-phosphate. Reaction R02736 or R10907.
2) D-Glucono-1,5-lactone 6-phosphate => 6-Phospho-D-gluconate. Reaction R02035.
3) 6-Phospho-D-gluconate => D-Ribulose 5-phosphate. 6-Phospho-D-gluconate + NADP+ <=> D-Ribulose 5-phosphate + CO2 + NADPH + H+ (R01528, EC 1.1.1.44). Catalysed by 6-phosphogluconate dehydrogenase: gndA (ACQVBX_13595). Alternatively: 6-Phospho-D-gluconate + NAD+ <=> D-Ribulose 5-phosphate + CO2 + NADH + H+ (R10221, EC 1.1.1.343). Catalysed by 6-phosphogluconate dehydrogenase: gndA.

Further reactions
* alpha-D-Ribose 1-phosphate <=> D-Ribose 5-phosphate (R01057, EC 5.4.2.2). Catalysed by phosphoglucomutase: pgm (ACQVBX_01350).

This pathway is Pentose phosphate pathway - Dyella thailandensis.
KEGG pathway dtd00030
Class: Metabolism > Carbohydrate metabolism

The pentose phosphate pathway is a process of glucose turnover that produces NADPH as reducing equivalents and pentoses as essential parts of nucleotides. There are two different phases in the pathway. One is irreversible oxidative phase in which glucose-6P is converted to ribulose-5P by oxidative decarboxylation, and NADPH is generated. The other is reversible non-oxidative phase in which phosphorylated sugars are interconverted to generate xylulose-5P, ribulose-5P, and ribose-5P. Phosphoribosyl pyrophosphate (PRPP) formed from ribose-5P is an activated compound used in the biosynthesis of histidine and purine/pyrimidine nucleotides. This pathway map also shows the Entner-Doudoroff pathway where 6-P-gluconate is dehydrated and then cleaved into pyruvate and glyceraldehyde-3P.
